Subunit: SLC6A1
Organism: Homo sapiens

Predicted complexes listed under this subunit:
SLC6A1, TMEM242 [hu.MAP3]
SLC6A1, SLC2A9, TMEM242 [hu.MAP3]